A KEGG organism pathway
Organism: Thermotoga petrophila RKU-10 (Prokaryotes > Bacteria > Thermotogota > Thermotoga)
Derived from the reference map by orthology, which does not show that the pathway is active here.

Reaction sequence 1:
Step 1: Acetyl-CoA <=> Acetyl phosphate. Acetyl-CoA + Orthophosphate <=> CoA + Acetyl phosphate (R00230, EC 2.3.1.8). Catalysed by phosphate acetyltransferase: Tnap_1635; putative phosphotransacetylase: Tnap_0170.
Step 2: Acetyl phosphate <=> Acetate. ATP + Acetate <=> ADP + Acetyl phosphate (R00315, EC 2.7.2.1). Catalysed by acetate kinase: Tnap_0904.

Further reactions:
Fumarate <=> (S)-Malate. (S)-Malate <=> Fumarate + H2O (R01082, EC 4.2.1.2). Catalysed by fumarate hydratase subunit alpha: Tnap_0320; fumarate hydratase subunit beta: Tnap_0321.
Acetyl-CoA => Pyruvate. 2 Reduced ferredoxin + Acetyl-CoA + CO2 + 2 H+ <=> 2 Oxidized ferredoxin + Pyruvate + CoA (R01196, EC 1.2.7.1, 1.2.7.11). Catalysed by pyruvate ferredoxin oxidoreductase alpha subunit: Tnap_0648; pyruvate ferredoxin oxidoreductase beta subunit: Tnap_0649; pyruvate ferredoxin oxidoreductase delta subunit: Tnap_0647; pyruvate ferredoxin oxidoreductase gamma subunit: Tnap_0646; 2-oxoglutarate/2-oxoacid ferredoxin oxidoreductase subunit alpha: Tnap_0049, Tnap_1056, Tnap_1605; 2-oxoglutarate/2-oxoacid ferredoxin oxidoreductase subunit beta: Tnap_0197, Tnap_1055, Tnap_1604.
Pyruvate => Phosphoenolpyruvate. ATP + Pyruvate + Orthophosphate <=> AMP + Phosphoenolpyruvate + Diphosphate (R00206, EC 2.7.9.1). Catalysed by pyruvate, orthophosphate dikinase: Tnap_0902.
Succinyl-CoA => 2-Oxoglutarate. 2 Reduced ferredoxin + Succinyl-CoA + CO2 + 2 H+ <=> 2 Oxidized ferredoxin + 2-Oxoglutarate + CoA (R01197, EC 1.2.7.11, 1.2.7.3). Catalysed by 2-oxoglutarate/2-oxoacid ferredoxin oxidoreductase subunit alpha: Tnap_0049, Tnap_1056, Tnap_1605; 2-oxoglutarate/2-oxoacid ferredoxin oxidoreductase subunit beta: Tnap_0197, Tnap_1055, Tnap_1604; 2-oxoglutarate ferredoxin oxidoreductase subunit delta: Tnap_0048, Tnap_1057; 2-oxoglutarate ferredoxin oxidoreductase subunit gamma: Tnap_0198, Tnap_1054.
2-Oxoglutarate => Isocitrate. Isocitrate + NADP+ <=> 2-Oxoglutarate + CO2 + NADPH + H+ (R00267, EC 1.1.1.42). Catalysed by isocitrate dehydrogenase: Tnap_1622.
CO2 => CO. CO + H2O + 2 Oxidized ferredoxin <=> CO2 + 2 Reduced ferredoxin + 2 H+ (R07157, EC 1.2.7.4). Catalysed by anaerobic carbon-monoxide dehydrogenase iron sulfur subunit: Tnap_0188.
Formate + Tetrahydrofolate => 10-Formyltetrahydrofolate. Tetrahydrofolate + Formate + ATP <=> ADP + Orthophosphate + 10-Formyltetrahydrofolate (R00943, EC 6.3.4.3). Catalysed by formate--tetrahydrofolate ligase: Tnap_1048.
10-Formyltetrahydrofolate => 5,10-Methenyltetrahydrofolate. 5,10-Methenyltetrahydrofolate + H2O <=> 10-Formyltetrahydrofolate + H+ (R01655, EC 3.5.4.9). Catalysed by methylenetetrahydrofolate dehydrogenase (NADP+) / methenyltetrahydrofolate cyclohydrolase: Tnap_1047.
5,10-Methenyltetrahydrofolate => 5,10-Methylenetetrahydrofolate. 5,10-Methylenetetrahydrofolate + NADP+ <=> 5,10-Methenyltetrahydrofolate + NADPH (R01220, EC 1.5.1.5). Catalysed by methylenetetrahydrofolate dehydrogenase (NADP+) / methenyltetrahydrofolate cyclohydrolase: Tnap_1047.

Name of this pathway: Carbon fixation pathways in prokaryotes - Thermotoga petrophila RKU-10
KEGG pathway tnp00720
Class: Metabolism > Energy metabolism

Modules complete in this genome:
Phosphate acetyltransferase-acetate kinase pathway, acetyl-CoA => acetate (M00579)
